Organism: Micromonospora echinaurantiaca. Proteins placed by automatic annotation (unreviewed entries).

Other members. Genes: GA0070609_1617 (A0A1C5HH61), GA0070609_1612 (A0A1C5HIG1), GA0070609_1866 (A0A1C5HM06)

Pathway: mycobactin biosynthesis (siderophore biosynthesis) in Micromonospora echinaurantiaca.
